Organism: Gluconobacter aidae. Proteins placed by automatic annotation (unreviewed entries).

Member: UDP-N-acetylglucosamine diphosphorylase (EC 2.7.7.23); glucosamine-1-phosphate N-acetyltransferase (EC 2.3.1.157). Genes: glmU (GFJ39_01095, A0A7X1SMN8)
  N-acetyl-alpha-D-glucosamine 1-phosphate + UTP + H(+) = UDP-N-acetyl-alpha-D-glucosamine + diphosphate [RHEA:13509]
  alpha-D-glucosamine 1-phosphate + acetyl-CoA = N-acetyl-alpha-D-glucosamine 1-phosphate + CoA + H(+) [RHEA:13725]
Member: UDP-3-O-(3-hydroxymyristoyl)glucosamine N-acyltransferase (EC 2.3.1.191). Genes: lpxD (GFJ39_09895, A0A7X1SSE6)
  a UDP-3-O-[(3R)-3-hydroxyacyl]-alpha-D-glucosamine + a (3R)-hydroxyacyl-[ACP] = a UDP-2-N,3-O-bis[(3R)-3-hydroxyacyl]-alpha-D-glucosamine + holo-[ACP] + H(+) [RHEA:53836]
Member: lipid-A-disaccharide synthase (EC 2.4.1.182). Genes: lpxB (GFJ39_02000, A0A7X1SMZ8)
  a lipid X + a UDP-2-N,3-O-bis[(3R)-3-hydroxyacyl]-alpha-D-glucosamine = a lipid A disaccharide + UDP + H(+) [RHEA:67828]

Pathway: LPS lipid A biosynthesis (bacterial outer membrane biogenesis) in Gluconobacter aidae.
